A KEGG organism pathway
Organism: Peromyscus leucopus (white-footed mouse) (Eukaryotes > Animals > Mammals > Rodents)
The steps and any description are KEGG's general ones. This genome's genes are matched to them by orthology.

## Interactions and regulation (reference wiring, genes placed by orthology)
Key: -> activation, -| inhibition, => induced expression, =| repressed expression, --- binding, -+- dissociation, ..> indirect effect, -/- lost interaction, ... state change.
Il1b -> Il1r1/Il1rap
Il1r1/Il1rap -> Mapk12 group (Mapk12, Mapk11, Mapk13, Mapk14); Mtor (indirect effect)
Mtor => Irf4; Rorc; Rora/119086093 [NR1F1] (indirect effect)
Mapk12 group => Irf4; Rorc; Rora/119086093 [NR1F1] (indirect effect)
Tgfb1 -> Tgfbr1 group (Tgfbr1, Tgfbr2, 114690920 [TGFBR1], 114691745 [TGFBR1])
Tgfbr1 group -> Smad2/Smad3/Smad4
Smad2/Smad3/Smad4 => Rorc; Rora/119086093 [NR1F1]; Il23r
Il21 -> the complex of Jak1/Jak3 + Il21r/Il2rg
Il6 -> the complex of Jak1/Jak2 + Il6r/Il6st
Il23a -> the complex of Jak2 + Tyk2 + Il23r
Il21r/Il2rg -> Stat3
Stat3 => Rorc; Rora/119086093 [NR1F1]; Hif1a; Il23r; Il17a; Il17f; Il21; Il22
Il6r/Il6st -> Stat3
Il23r -> Stat3
Cd4 --- Lck
Lck -> 114690779 [ZAP70]
114690779 [ZAP70] -> Lat
Lat -> Plcg1
Lat -> Mapk1/Mapk3/114710523 [ERK]; Mapk12 group; Mapk9/Mapk10/Mapk8 (indirect effect)
Plcg1 -> D-myo-Inositol 1,4,5-trisphosphate; Diacylglycerol
Diacylglycerol -> Prkcq
Mapk12 group -> Jun (phosphorylation)
Mapk1/Mapk3/114710523 [ERK] -> Fos (phosphorylation)
Mapk9/Mapk10/Mapk8 -> Jun (phosphorylation)
Calcium cation -> Ppp3ca group (Ppp3ca, Ppp3cc, Ppp3cb, Ppp3r2, Ppp3r1, 114698806 [PPP3C])
Ppp3ca group -> Nfatc2/Nfatc1/Nfatc3 (dephosphorylation)
Nfatc2/Nfatc1/Nfatc3 => Il17a; Il17f; Il21; Il22
the complex of Hsp90aa1 group (Hsp90aa1, Hsp90ab1, 114686218 [HSP90A], 114691694 [HSP90A]) + Ahr -> Il17a; Il17f; Il21; Il22 (indirect effect)
the complex of Rorc + Rora/119086093 [NR1F1] => Il17a; Il17f; Il21; Il22
the complex of Cd3e + Cd3g + Cd3d + Cd247 --- 114690779 [ZAP70]
Chuk/Ikbkb/Ikbkg phosphorylates Nfkbib/Nfkbia/Nfkbie
Il4 -> the complex of Jak1/Jak3 + Il4r/Il2rg
Il4r/Il2rg -> Stat6
Stat6 => Gata3
Gata3 =| Rorc
Il27 group (Il27, Ebi3, 114688001 [EBI3], 114689395 [EBI3]) -> the complex of Il27ra + Jak1/Jak2 + Tyk2
Ifng -> the complex of Jak1/Jak2 + Ifngr2/114686090 [IFNGR1]
Il27ra -> Stat1
Stat1 => Tbx21
Ifngr2/114686090 [IFNGR1] -> Stat1
Tbx21 -| Runx1
Runx1 => Rorc
Smad2/Smad3/Smad4 => Foxp3
Il2 -> the complex of Jak1/Jak3 + Il2ra/Il2rb/Il2rg
Retinoate -> the complex of Rara + Rxra/Rxrb/Rxrg (indirect effect)
the complex of Rara + Rxra/Rxrb/Rxrg => Foxp3
Il2ra/Il2rb/Il2rg -> Stat5a/114682785 [STAT5B]
Stat5a/114682785 [STAT5B] => Foxp3
Foxp3 --- Runx1
Foxp3 -| Rorc
Rorc => Il17a; Il17f; Il21; Il22

## Genes
Plcg1 (114692579): 1-phosphatidylinositol 4,5-bisphosphate phosphodiesterase gamma-1 [K01116; EC 3.1.4.11]
Nfkb1 (114683205): nuclear factor NF-kappa-B p105 subunit [K02580]
Nfkbib (114684706): NF-kappa-B inhibitor beta [K02581]
114686218: heat shock protein HSP 90-alpha-like [K04079]
114691694: heat shock protein HSP 90-alpha-like [K04079]
Hsp90aa1 (114703084): heat shock protein HSP 90-alpha [K04079]
Hsp90ab1 (114707842): heat shock protein HSP 90-beta [K04079]
Ppp3ca (114683255): serine/threonine-protein phosphatase 2B catalytic subunit alpha isoform isoform X1 [K04348; EC 3.1.3.16]
Ppp3cc (114698768): serine/threonine-protein phosphatase 2B catalytic subunit gamma isoform [K04348; EC 3.1.3.16]
114698806: serine/threonine-protein phosphatase 2B catalytic subunit [K04348; EC 3.1.3.16]
Ppp3cb (114700198): serine/threonine-protein phosphatase 2B catalytic subunit beta isoform isoform X1 [K04348; EC 3.1.3.16]
Mapk1 (114682732): mitogen-activated protein kinase 1 [K04371; EC 2.7.11.24]
Mapk3 (114704332): mitogen-activated protein kinase 3 [K04371; EC 2.7.11.24]
114710523: mitogen-activated protein kinase 1-like [K04371; EC 2.7.11.24]
Fos (114698038): proto-oncogene c-Fos [K04379]
Il1r1 (114690812): interleukin-1 receptor type 1 [K04386]
Tgfbr2 (114704977): TGF-beta receptor type-2 isoform X1 [K04388; EC 2.7.11.30]
Mapk9 (114681520): mitogen-activated protein kinase 9 isoform X1 [K04440; EC 2.7.11.24]
Mapk10 (114691777): mitogen-activated protein kinase 10 isoform X1 [K04440; EC 2.7.11.24]
Mapk8 (114699348): mitogen-activated protein kinase 8 isoform X1 [K04440; EC 2.7.11.24]
Mapk12 (114693019): mitogen-activated protein kinase 12 [K04441; EC 2.7.11.24]
Mapk11 (114693020): mitogen-activated protein kinase 11 isoform X5 [K04441; EC 2.7.11.24]
Mapk13 (114706162): mitogen-activated protein kinase 13 [K04441; EC 2.7.11.24]
Mapk14 (114706165): mitogen-activated protein kinase 14 isoform X1 [K04441; EC 2.7.11.24]
Nfatc1 (114694913): nuclear factor of activated T-cells, cytoplasmic 1 isoform X1 [K04446]
Jak2 (114710385): tyrosine-protein kinase JAK2 [K04447; EC 2.7.10.2]
Jun (114693768): transcription factor AP-1 [K04448]
Chuk (114706431): inhibitor of nuclear factor kappa-B kinase subunit alpha isoform X1 [K04467; EC 2.7.11.10]
Smad2 (114694883): mothers against decapentaplegic homolog 2 [K04500]
Smad4 (114690183): mothers against decapentaplegic homolog 4 isoform X1 [K04501]
Il1b (114709520): interleukin-1 beta [K04519]
114690920: TGF-beta receptor type-1 [K04674; EC 2.7.11.30]
114691745: TGF-beta receptor type-1 [K04674; EC 2.7.11.30]
Tgfbr1 (114702344): TGF-beta receptor type-1 isoform X1 [K04674; EC 2.7.11.30]
Ifng (114693330): interferon gamma [K04687]
Stat3 (114682786): signal transducer and activator of transcription 3 isoform X1 [K04692]
Il1rap (114697095): interleukin 1 receptor accessory protein [K04723]
Nfkbia (114693378): NF-kappa-B inhibitor alpha [K04734]
Rela (114682099): transcription factor p65 [K04735]
Il6r (114707920): LOW QUALITY PROTEIN: interleukin-6 receptor subunit alpha [K05055]
Il6st (114703579): LOW QUALITY PROTEIN: interleukin-6 receptor subunit beta [K05060]
Il23r (114700907): interleukin-23 receptor [K05065]
Il2ra (114708790): interleukin-2 receptor subunit alpha [K05068]
Il2rb (114694353): interleukin-2 receptor subunit beta isoform X2 [K05069]
Il2rg (114708654): cytokine receptor common subunit gamma [K05070]
Il4r (114692223): interleukin-4 receptor subunit alpha isoform X1 [K05071]
Il21r (114692225): interleukin-21 receptor isoform X2 [K05075]
114686090: interferon gamma receptor 1 [K05132]
Ifngr2 (114698434): interferon gamma receptor 2 isoform X1 [K05133]
Il6 (114689756): interleukin-6 [K05405]
Il23a (114681748): interleukin-23 subunit alpha [K05426]
Il2 (114707177): interleukin-2 [K05429]
Il4 (114681924): interleukin-4 [K05430]
Il21 (114707173): interleukin-21 [K05434]
Il22 (114693331): interleukin-22 [K05445]
Il17a (114692388): interleukin-17A [K05489]
Il17f (114692387): interleukin-17F [K05494]
Lck (114705667): tyrosine-protein kinase Lck [K05856; EC 2.7.10.2]
Nfkbie (114707855): NF-kappa-B inhibitor epsilon [K05872]
Ppp3r2 (114686570): calcineurin subunit B type 2 [K06268]
Ppp3r1 (114705519): calcineurin subunit B type 1 isoform X2 [K06268]
Cd3d (114691294): T-cell surface glycoprotein CD3 delta chain [K06450]
Cd3e (114691295): T-cell surface glycoprotein CD3 epsilon chain [K06451]
Cd3g (114691293): T-cell surface glycoprotein CD3 gamma chain [K06452]
Cd247 (114689925): T-cell surface glycoprotein CD3 zeta chain isoform X1 [K06453]
Cd4 (114708820): T-cell surface glycoprotein CD4 isoform X2 [K06454]
114686347: HLA class II histocompatibility antigen, DP alpha 1 chain isoform X1 [K06752]
114686357: HLA class II histocompatibility antigen, DP beta 1 chain isoform X1 [K06752]
114686361: HLA class II histocompatibility antigen, DO alpha chain isoform X1 [K06752]
114686362: class II histocompatibility antigen, M beta 1 chain [K06752]
114686363: class II histocompatibility antigen, M alpha chain isoform X1 [K06752]
114689124: rano class II histocompatibility antigen, A beta chain [K06752]
114689125: HLA class II histocompatibility antigen, DO beta chain isoform X1 [K06752]
114705818: H-2 class II histocompatibility antigen, I-E beta chain isoform X1 [K06752]
114705822: H-2 class II histocompatibility antigen, A-K alpha chain [K06752]
114705823: H-2 class II histocompatibility antigen, A-F alpha chain [K06752]
114705840: H-2 class II histocompatibility antigen, I-E beta chain [K06752]
114705842: H-2 class II histocompatibility antigen, E-D beta chain-like [K06752]
114705843: H-2 class II histocompatibility antigen, A beta chain [K06752]
114705896: H-2 class II histocompatibility antigen, E-K alpha chain [K06752]
Mtor (114709670): LOW QUALITY PROTEIN: serine/threonine-protein kinase mTOR [K07203; EC 2.7.11.1]
Ikbkb (114705738): inhibitor of nuclear factor kappa-B kinase subunit beta isoform X1 [K07209; EC 2.7.11.10]
Ikbkg (114706175): NF-kappa-B essential modulator isoform X1 [K07210]
114690779: tyrosine-protein kinase ZAP-70 [K07360; EC 2.7.10.2]
Lat (114700306): linker for activation of T-cells family member 1 isoform X1 [K07362]
Hif1a (114683746): hypoxia-inducible factor 1-alpha isoform X1 [K08268]
Runx1 (114698416): runt-related transcription factor 1 isoform X1 [K08367]
Rxra (114702794): retinoic acid receptor RXR-alpha [K08524]
Rxrb (114686359): retinoic acid receptor RXR-beta isoform X1 [K08525]
Rxrg (114689910): retinoic acid receptor RXR-gamma isoform X1 [K08526]
Rara (114706921): retinoic acid receptor alpha isoform X1 [K08527]
Rora (114691832): nuclear receptor ROR-alpha isoform X1 [K08532]
119086093: RAR-related orphan receptor alpha [K08532]
Rorc (114683221): LOW QUALITY PROTEIN: nuclear receptor ROR-gamma [K08534]
Ahr (114699390): aryl hydrocarbon receptor [K09093]
Irf4 (114701110): interferon regulatory factor 4 [K09445]
Foxp3 (114701283): forkhead box protein P3 [K10163]
Tbx21 (114692985): LOW QUALITY PROTEIN: T-box transcription factor TBX21 [K10166]
Jak1 (114693732): LOW QUALITY PROTEIN: tyrosine-protein kinase JAK1 [K11217; EC 2.7.10.2]
Jak3 (114687957): LOW QUALITY PROTEIN: tyrosine-protein kinase JAK3 [K11218; EC 2.7.10.2]
Tyk2 (114695212): non-receptor tyrosine-protein kinase TYK2 isoform X1 [K11219; EC 2.7.10.2]
Stat1 (114705035): signal transducer and activator of transcription 1-alpha/beta [K11220]
Stat5a (114682811): signal transducer and activator of transcription 5A [K11223]
114682785: signal transducer and activator of transcription 5B [K11224]
Stat6 (114704789): signal transducer and activator of transcription 6 isoform X1 [K11225]
Tgfb1 (114685302): transforming growth factor beta-1 proprotein [K13375]
Nfatc2 (114684433): nuclear factor of activated T-cells, cytoplasmic 2 isoform X1 [K17332]
Nfatc3 (114681035): nuclear factor of activated T-cells, cytoplasmic 3 isoform X1 [K17333]
Gata3 (114708325): trans-acting T-cell-specific transcription factor GATA-3 isoform X1 [K17895]
Prkcq (114708252): protein kinase C theta type isoform X1 [K18052; EC 2.7.11.13]
Il27ra (114684168): LOW QUALITY PROTEIN: interleukin-27 receptor subunit alpha [K19598]
Il27 (114686671): interleukin-27 subunit alpha [K22629]
Smad3 (114691539): mothers against decapentaplegic homolog 3 [K23605]
Ebi3 (114685094): interleukin-27 subunit beta [K24476]
114688001: interleukin-27 subunit beta-like [K24476]
114689395: interleukin-27 subunit beta-like [K24476]

Name of this pathway: Th17 cell differentiation - Peromyscus leucopus (white-footed mouse)
KEGG pathway pleu04659
Class: Organismal Systems > Immune system
